Organism: Spirosoma pollinicola. Proteins placed by automatic annotation (unreviewed entries).

Sub-pathway: (S)-tetrahydrodipicolinate from L-aspartate
Step 1 of 4: aspartate kinase (EC 2.7.2.4). Genes: CWM47_10435 (A0A2K8YX48), CWM47_10700 (A0A2K8YXB0)
  L-aspartate + ATP = 4-phospho-L-aspartate + ADP [RHEA:23776]
Step 1 of 4: aspartate kinase (EC 2.7.2.4); homoserine dehydrogenase (EC 1.1.1.3). Genes: CWM47_04700 (A0A2K8YU65)
  L-aspartate + ATP = 4-phospho-L-aspartate + ADP [RHEA:23776]
  L-homoserine + NADP(+) = L-aspartate 4-semialdehyde + NADPH + H(+) [RHEA:15761]
  L-homoserine + NAD(+) = L-aspartate 4-semialdehyde + NADH + H(+) [RHEA:15757]
Step 2 of 4: aspartate-semialdehyde dehydrogenase (EC 1.2.1.11). Genes: asd (CWM47_15095, A0A2K8YZK5)
  L-aspartate 4-semialdehyde + phosphate + NADP(+) = 4-phospho-L-aspartate + NADPH + H(+) [RHEA:24284]
Step 3 of 4: 4-hydroxy-tetrahydrodipicolinate synthase (EC 4.3.3.7). Genes: dapA (CWM47_07680, A0A2K8YVQ8)
  L-aspartate 4-semialdehyde + pyruvate = (2S,4S)-4-hydroxy-2,3,4,5-tetrahydrodipicolinate + H2O + H(+) [RHEA:34171]
Step 4 of 4: 4-hydroxy-tetrahydrodipicolinate reductase (EC 1.17.1.8). Genes: dapB (CWM47_13290, A0A2K8YYL7)
  (S)-2,3,4,5-tetrahydrodipicolinate + NADP(+) + H2O = (2S,4S)-4-hydroxy-2,3,4,5-tetrahydrodipicolinate + NADPH + H(+) [RHEA:35331]
  (S)-2,3,4,5-tetrahydrodipicolinate + NAD(+) + H2O = (2S,4S)-4-hydroxy-2,3,4,5-tetrahydrodipicolinate + NADH + H(+) [RHEA:35323]

Sub-pathway: DL-2,6-diaminopimelate from LL-2,6-diaminopimelate
Step 1 of 1: diaminopimelate epimerase (EC 5.1.1.7). Genes: dapF (CWM47_19235, A0A2K8ZC16)
  (2S,6S)-2,6-diaminopimelate = meso-2,6-diaminopimelate [RHEA:15393]

Sub-pathway: L-lysine from DL-2,6-diaminopimelate
Step 1 of 1: diaminopimelate decarboxylase (EC 4.1.1.20). Genes: lysA (CWM47_32915, A0A2K8Z8M9)
  meso-2,6-diaminopimelate + H(+) = L-lysine + CO2 [RHEA:15101]

Pathway: L-lysine biosynthesis via DAP pathway (amino-acid biosynthesis) in Spirosoma pollinicola.
